# Valine, leucine and isoleucine biosynthesis - Nocardioides dongxiaopingii
KEGG pathway noo00290
Organism: Nocardioides dongxiaopingii (Prokaryotes > Bacteria > Actinomycetota > Nocardioides)
The steps and any description are KEGG's general ones. This genome's genes are matched to them by orthology.
Class: Metabolism > Amino acid metabolism

Valine/isoleucine biosynthesis, pyruvate => valine / 2-oxobutanoate => isoleucine (module M00019, complete in this genome)
(1) Pyruvate => (S)-2-Acetolactate. (S)-2-Acetolactate + CO2 <=> 2 Pyruvate (R00226, EC 2.2.1.6). Catalysed by acetolactate synthase I/II/III large subunit: FE634_15210; acetolactate synthase I/III small subunit: ilvN (FE634_15205).
(2) (S)-2-Acetolactate <=> 3-Hydroxy-3-methyl-2-oxobutanoic acid (R05071, EC 1.1.1.86). Catalysed by ketol-acid reductoisomerase: ilvC (FE634_15200).
(3) 3-Hydroxy-3-methyl-2-oxobutanoic acid <=> (R)-2,3-Dihydroxy-3-methylbutanoate. (R)-2,3-Dihydroxy-3-methylbutanoate + NADP+ <=> 3-Hydroxy-3-methyl-2-oxobutanoic acid + NADPH + H+ (R04440, EC 1.1.1.86). Catalysed by ketol-acid reductoisomerase: ilvC.
* Alternative to steps 2-3: (S)-2-Acetolactate => (R)-2,3-Dihydroxy-3-methylbutanoate. (R)-2,3-Dihydroxy-3-methylbutanoate + NADP+ <=> (S)-2-Acetolactate + NADPH + H+ (R04439, EC 1.1.1.86). Catalysed by ketol-acid reductoisomerase: ilvC.
(4) (R)-2,3-Dihydroxy-3-methylbutanoate => 3-Methyl-2-oxobutanoic acid. (R)-2,3-Dihydroxy-3-methylbutanoate <=> 3-Methyl-2-oxobutanoic acid + H2O (R04441, EC 4.2.1.9). Catalysed by dihydroxy-acid dehydratase: ilvD (FE634_15265).
(5) 3-Methyl-2-oxobutanoic acid => L-Valine. L-Valine + 2-Oxoglutarate <=> 3-Methyl-2-oxobutanoic acid + L-Glutamate (R01214, EC 2.6.1.42). Catalysed by branched-chain amino acid aminotransferase: FE634_12640, FE634_15080.
(6) New starting compound: 2-Oxobutanoate => (S)-2-Aceto-2-hydroxybutanoate. Pyruvate + 2-Oxobutanoate <=> (S)-2-Aceto-2-hydroxybutanoate + CO2 (R08648, EC 2.2.1.6). Catalysed by acetolactate synthase I/II/III large subunit: FE634_15210; acetolactate synthase I/III small subunit: ilvN.
(7) (S)-2-Aceto-2-hydroxybutanoate <=> (R)-3-Hydroxy-3-methyl-2-oxopentanoate (R05069, EC 1.1.1.86). Catalysed by ketol-acid reductoisomerase: ilvC.
(8) (R)-3-Hydroxy-3-methyl-2-oxopentanoate <=> (R)-2,3-Dihydroxy-3-methylpentanoate. (R)-2,3-Dihydroxy-3-methylpentanoate + NADP+ <=> (R)-3-Hydroxy-3-methyl-2-oxopentanoate + NADPH + H+ (R05068, EC 1.1.1.86). Catalysed by ketol-acid reductoisomerase: ilvC.
(9) (R)-2,3-Dihydroxy-3-methylpentanoate => (S)-3-Methyl-2-oxopentanoic acid. (R)-2,3-Dihydroxy-3-methylpentanoate <=> (S)-3-Methyl-2-oxopentanoic acid + H2O (R05070, EC 4.2.1.9). Catalysed by dihydroxy-acid dehydratase: ilvD.
(10) (S)-3-Methyl-2-oxopentanoic acid => L-Isoleucine. L-Isoleucine + 2-Oxoglutarate <=> (S)-3-Methyl-2-oxopentanoic acid + L-Glutamate (R02199, EC 2.6.1.42). Catalysed by branched-chain amino acid aminotransferase: FE634_12640, FE634_15080.

Leucine biosynthesis, 2-oxoisovalerate => 2-oxoisocaproate (module M00432, complete in this genome)
(1) 3-Methyl-2-oxobutanoic acid + Acetyl-CoA => alpha-Isopropylmalate. alpha-Isopropylmalate + CoA <=> Acetyl-CoA + 3-Methyl-2-oxobutanoic acid + H2O (R01213, EC 2.3.3.13). Catalysed by 2-isopropylmalate synthase: leuA (FE634_11415), FE634_15040.
(2) alpha-Isopropylmalate <=> (2R,3S)-3-Isopropylmalate. alpha-Isopropylmalate <=> 2-Isopropylmaleate + H2O (R03968, EC 4.2.1.33). Catalysed by 3-isopropylmalate/(R)-2-methylmalate dehydratase large subunit: leuC (FE634_14945); 3-isopropylmalate/(R)-2-methylmalate dehydratase small subunit: leuD (FE634_14940). Then: (2R,3S)-3-Isopropylmalate <=> 2-Isopropylmaleate + H2O (R04001, EC 4.2.1.33). Catalysed by 3-isopropylmalate/(R)-2-methylmalate dehydratase large subunit: leuC; 3-isopropylmalate/(R)-2-methylmalate dehydratase small subunit: leuD.
(3) (2R,3S)-3-Isopropylmalate => 4-Methyl-2-oxopentanoate. (2R,3S)-3-Isopropylmalate + NAD+ <=> (2S)-2-Isopropyl-3-oxosuccinate + NADH + H+ (R04426, EC 1.1.1.85). Catalysed by 3-isopropylmalate dehydrogenase: FE634_15085. Then: 4-Methyl-2-oxopentanoate + CO2 <=> (2S)-2-Isopropyl-3-oxosuccinate (R01652). Non-enzymatic.

Isoleucine biosynthesis, pyruvate => 2-oxobutanoate (module M00535, partly present)
(1) Pyruvate => (R)-2-Methylmalate. Reaction R07399. No gene is listed for this step.
(2) (R)-2-Methylmalate => 2-Methylmaleate. (R)-2-Methylmalate <=> 2-Methylmaleate + H2O (R03896, EC 4.2.1.35). Catalysed by 3-isopropylmalate/(R)-2-methylmalate dehydratase large subunit: leuC; 3-isopropylmalate/(R)-2-methylmalate dehydratase small subunit: leuD.
(3) 2-Methylmaleate => D-erythro-3-Methylmalate. 2-Methylmaleate + H2O <=> D-erythro-3-Methylmalate (R03898, EC 4.2.1.35). Catalysed by 3-isopropylmalate/(R)-2-methylmalate dehydratase large subunit: leuC; 3-isopropylmalate/(R)-2-methylmalate dehydratase small subunit: leuD.
(4) D-erythro-3-Methylmalate => 2-Oxobutanoate. 2-Oxobutanoate + CO2 + NADH + H+ <=> D-erythro-3-Methylmalate + NAD+ (R00994, EC 1.1.1.85). Catalysed by 3-isopropylmalate dehydrogenase: FE634_15085.

Further reactions
* L-Threonine => 2-Oxobutanoate. L-Threonine <=> 2-Oxobutanoate + Ammonia (R00996, EC 4.3.1.19). Catalysed by threonine dehydratase: FE634_05875, ilvA (FE634_06995).
* 3-Methyl-2-oxobutanoic acid <=> L-Valine. L-Valine + Pyruvate <=> 3-Methyl-2-oxobutanoic acid + L-Alanine (R01215, EC 2.6.1.66). Catalysed by alanine-synthesizing transaminase: FE634_21210.
* L-Leucine <=> 4-Methyl-2-oxopentanoate. L-Leucine + 2-Oxoglutarate <=> 4-Methyl-2-oxopentanoate + L-Glutamate (R01090, EC 2.6.1.42). Catalysed by branched-chain amino acid aminotransferase: FE634_12640, FE634_15080.

Modules complete in this genome
* Valine/isoleucine biosynthesis, pyruvate => valine / 2-oxobutanoate => isoleucine (M00019)
* Isoleucine biosynthesis, threonine => 2-oxobutanoate => isoleucine (M00570)
* Leucine biosynthesis, 2-oxoisovalerate => 2-oxoisocaproate (M00432)
